A KEGG organism pathway
Organism: Candidatus Endolissoclinum faulkneri L2 (Prokaryotes > Bacteria > Alphaproteobacteria > Endolissoclinum)
Derived from the reference map by orthology, which does not show that the pathway is active here.

Reactions
- L-Glutamate => 2-Oxoglutarate. L-Glutamate + NAD+ + H2O <=> 2-Oxoglutarate + Ammonia + NADH + H+ (R00243, EC 1.4.1.2). Catalysed by glutamate dehydrogenase: A1OE_730.
- L-Alanine <=> Pyruvate. L-Alanine + NAD+ + H2O <=> Pyruvate + Ammonia + NADH + H+ (R00396, EC 1.4.1.1). Catalysed by alanine dehydrogenase: ald (A1OE_1257).

The pathway described above: Taurine and hypotaurine metabolism - Candidatus Endolissoclinum faulkneri L2
KEGG pathway thal00430
Class: Metabolism > Metabolism of other amino acids
